One subsystem of Gut microbiome atlas model msp_0759, a genome-scale metabolic model of unclassified Clostridiales 5 (metagenomic species pangenome msp_0759): 8 reactions.
The model file names no subsystems; reactions are grouped by the subsystem or pathway that their identifiers have in BiGG, VMH, KEGG or MetaCyc, so a group may be only a fragment of its pathway.

- PRPP + 5-FU => PPi + 5-Fluorouridine monophosphate in the cytosol. 5-fluorouridine monophosphate:diphosphate (EC 2.4.2.10), no gene assigned.
- ATP + 5-Fluorouridine <=> ADP + 5-Fluorouridine monophosphate in the cytosol. ATP:5-fluorouridine 5'-phosphotransferase (EC 2.7.1.48), no gene assigned.
- PRPP + Mercaptopurine <=> PPi + 6-Thioinosine 5'-monophosphate in the cytosol. 6-thioinosine 5'-monophosphate:diphosphate (EC 2.4.2.8), no gene assigned.
- H2O + NAD + 6-Thioinosine 5'-monophosphate <=> NADH + H+ + 6-Thioxanthine 5'-monophosphate in the cytosol. 6-thioinosine 5'-monophosphate:NAD+ oxidoreductase (EC 1.1.1.205), no gene assigned.
- PRPP + 6-Methylmercaptopurine => PPi + 6-Methylthioinosine-5'-monophosphate in the cytosol. 6-methylthiopurine 5'-monophosphate ribonucleotide:diphosphate (EC 2.4.2.8), no gene assigned.
- PRPP + Thioguanine <=> PPi + 6-Thioguanosine monophosphate in the cytosol. 6-thioguanosine monophosphate:diphosphate (EC 2.4.2.8), no gene assigned.
- PPi + AMP + L-Glutamate + H+ + 6-Thioguanosine monophosphate => H2O + ATP + L-Glutamine + 6-Thioxanthine 5'-monophosphate in the cytosol. 6-thioxanthine 5'-monophosphate:L-glutamine amido-ligase (EC 6.3.5.2), no gene assigned.
- H2O + SN-38G => Glucuronate + SN-38 in the cytosol. SN38 glucuronide glucuronosohydrolase (EC 3.2.1.31), no gene assigned.

Subsystem: Drug metabolism - other enzymes